Fatty acid activation in Planktothrix paucivesiculata PCC 9631
Subsystem of EMBL GEMs Planktothrix paucivesiculata PCC 9631, a genome-scale metabolic model of Planktothrix paucivesiculata PCC 9631. It holds 6 reactions and 2 genes.
The model file names no subsystems; reactions are grouped by the subsystem or pathway that their identifiers have in BiGG, VMH, KEGG or MetaCyc, so a group may be only a fragment of its pathway.

- ATP + CoA + Hexadecanoate (n-C16:0) => AMP + Palmitoyl-CoA (n-C16:0CoA) + Diphosphate in the cytosol. Fatty acid  CoA ligase  hexadecanoate (EC 6.2.1.3), encoded by WP_083620851.1 or WP_083622461.1.
- ATP + CoA + Hexadecenoate (n-C16:1) => AMP + Hexadecenoyl-CoA (n-C16:1CoA) + Diphosphate in the cytosol. Fatty acid  CoA ligase  hexadecenoate, encoded by WP_083622461.1.
- ATP + CoA + Octadecanoate (n-C18:0) => AMP + Diphosphate + Stearoyl-CoA (n-C18:0CoA) in the cytosol. Fatty acid  CoA ligase  octadecanoate (EC 6.2.1.3), encoded by WP_083622461.1.
- ATP + CoA + Octadecenoate (n-C18:1) => AMP + Octadecenoyl-CoA (n-C18:1CoA) + Diphosphate in the cytosol. Fatty acid  CoA ligase  octadecenoate, encoded by WP_083622461.1.
- ATP + CoA + Arachidic acid => AMP + Diphosphate + Arachidyl coenzyme A in the cytosol. Fatty-acid--CoA ligase, encoded by WP_083622461.1.
- ATP + CoA + Octanoate (n-C8:0) => AMP + Octanoyl-CoA (n-C8:0CoA) + Diphosphate in the cytosol. Fatty-acid--CoA ligase (octanoate) (EC 6.2.1.3), encoded by WP_083620851.1 or WP_083622461.1.